# Pyrimidine metabolism - Dialister hominis
KEGG pathway dho00240
Organism: Dialister hominis (Prokaryotes > Bacteria > other Bacillota > Dialister)
Projected from a reference pathway through KEGG orthologs, so not all of it need apply to this organism.
Class: Metabolism > Nucleotide metabolism

[Pyrimidine ribonucleotide biosynthesis, UMP => UDP/UTP,CDP/CTP (module M00052, complete in this genome)]
1. UMP <=> UDP. ATP + UMP <=> ADP + UDP (R00158, EC 2.7.4.22). Catalysed by uridylate kinase: pyrH (Dia5BBH33_10630).
2. UDP <=> UTP. ATP + UDP <=> ADP + UTP (R00156, EC 2.7.4.6). Catalysed by nucleoside-diphosphate kinase: ndk (Dia5BBH33_09630).
3. UTP => CTP. ATP + UTP + Ammonia <=> ADP + Orthophosphate + CTP (R00571, EC 6.3.4.2). Catalysed by CTP synthase: Dia5BBH33_19460. Alternatively: ATP + UTP + L-Glutamine + H2O <=> ADP + Orthophosphate + CTP + L-Glutamate (R00573, EC 6.3.4.2). Catalysed by CTP synthase: Dia5BBH33_19460.
4. CTP <=> CDP. ATP + CDP <=> ADP + CTP (R00570, EC 2.7.4.6). Catalysed by nucleoside-diphosphate kinase: ndk.

[De novo pyrimidine biosynthesis, glutamine (+ PRPP) => UMP (module M00051, partly present)]
1. L-Glutamine => Carbamoyl phosphate. 2 ATP + L-Glutamine + HCO3- + H2O <=> 2 ADP + Orthophosphate + L-Glutamate + Carbamoyl phosphate (R00575, EC 6.3.5.5). Catalysed by carbamoyl-phosphate synthase large subunit: Dia5BBH33_11800; carbamoyl-phosphate synthase small subunit: carA (Dia5BBH33_11810).
2. Carbamoyl phosphate => N-Carbamoyl-L-aspartate. Carbamoyl phosphate + L-Aspartate <=> Orthophosphate + N-Carbamoyl-L-aspartate (R01397, EC 2.1.3.2). Catalysed by aspartate carbamoyltransferase catalytic subunit: pyrB (Dia5BBH33_11830).
3. N-Carbamoyl-L-aspartate <=> (S)-Dihydroorotate. (S)-Dihydroorotate + H2O <=> N-Carbamoyl-L-aspartate (R01993, EC 3.5.2.3). Catalysed by dihydroorotase: pyrC (Dia5BBH33_11820).
4. (S)-Dihydroorotate <=> Orotate. (S)-Dihydroorotate + NAD+ <=> Orotate + H+ + NADH (R01869, EC 1.3.1.14). Catalysed by dihydroorotate dehydrogenase electron transfer subunit: pyrK (Dia5BBH33_11790); dihydroorotate dehydrogenase (NAD+) catalytic subunit: pyrD (Dia5BBH33_11780).
5. Orotate + 5-Phospho-alpha-D-ribose 1-diphosphate <=> Orotidine 5'-phosphate. Orotidine 5'-phosphate + Diphosphate <=> Orotate + 5-Phospho-alpha-D-ribose 1-diphosphate (R01870, EC 2.4.2.10). Catalysed by orotate phosphoribosyltransferase: pyrE (Dia5BBH33_06930).
6. Orotidine 5'-phosphate => UMP. Orotidine 5'-phosphate <=> UMP + CO2 (R00965, EC 4.1.1.23). Catalysed by orotidine-5'-phosphate decarboxylase: pyrF (Dia5BBH33_06920).

[Pyrimidine deoxyribonucleotide biosynthesis, UDP => dTTP (module M00938, partly present)]
1. UDP => dUDP. dUDP + Thioredoxin disulfide + H2O <=> Thioredoxin + UDP (R02018, EC 1.17.4.1). Catalysed by ribonucleoside-diphosphate reductase alpha chain: Dia5BBH33_04050.
2. dUDP <=> dUTP. ATP + dUDP <=> ADP + dUTP (R02331, EC 2.7.4.6). Catalysed by nucleoside-diphosphate kinase: ndk.
3. dUTP => dUMP. dUTP + H2O <=> dUMP + Diphosphate (R02100, EC 3.6.1.23). Catalysed by dUTP diphosphatase: dut (Dia5BBH33_07410).
4. dUMP => dTMP. dUMP + 5,10-Methylenetetrahydrofolate <=> Dihydrofolate + dTMP (R02101, EC 2.1.1.45). Catalysed by thymidylate synthase: thyA (Dia5BBH33_00450).
5. dTMP => dTDP. ATP + dTMP <=> ADP + dTDP (R02094, EC 2.7.4.9). Catalysed by dTMP kinase: tmk (Dia5BBH33_11720).
6. dTDP <=> dTTP. ATP + dTDP <=> ADP + dTTP (R02093, EC 2.7.4.6). Catalysed by nucleoside-diphosphate kinase: ndk.

[Deoxyribonucleotide biosynthesis, ADP/GDP/CDP/UDP => dATP/dGTP/dCTP/dUTP (module M00053, partly present)]
1. ADP => dADP. dADP + Thioredoxin disulfide + H2O <=> Thioredoxin + ADP (R02017, EC 1.17.4.1). Catalysed by ribonucleoside-diphosphate reductase alpha chain: Dia5BBH33_04050.
2. dADP => dATP. ATP + dADP <=> ADP + dATP (R01137, EC 2.7.4.6). Catalysed by nucleoside-diphosphate kinase: ndk.
3. New starting compound: GDP => dGDP. dGDP + Thioredoxin disulfide + H2O <=> GDP + Thioredoxin (R02019, EC 1.17.4.1). Catalysed by ribonucleoside-diphosphate reductase alpha chain: Dia5BBH33_04050.
4. dGDP => dGTP. ATP + dGDP <=> ADP + dGTP (R01857, EC 2.7.4.6). Catalysed by nucleoside-diphosphate kinase: ndk.
5. New starting compound: CDP => dCDP. dCDP + Thioredoxin disulfide + H2O <=> Thioredoxin + CDP (R02024, EC 1.17.4.1). Catalysed by ribonucleoside-diphosphate reductase alpha chain: Dia5BBH33_04050.
6. dCDP <=> dCTP. ATP + dCDP <=> ADP + dCTP (R02326, EC 2.7.4.6). Catalysed by nucleoside-diphosphate kinase: ndk.
7. New starting compound: UDP => dUDP. Reaction R02018 (Dia5BBH33_04050), as in step 1 of module M00938.
8. dUDP <=> dUTP. Reaction R02331 (ndk), as in step 2 of module M00938.

[Further reactions]
Uracil => UMP. UMP + Diphosphate <=> Uracil + 5-Phospho-alpha-D-ribose 1-diphosphate (R00966, EC 2.4.2.9). Catalysed by uracil phosphoribosyltransferase: Dia5BBH33_14440.
UMP => Uridine. UMP + H2O <=> Uridine + Orthophosphate (R00963, EC 3.1.3.5). Catalysed by 5'/3'-nucleotidase: Dia5BBH33_13750.
Uridine => UMP. ATP + Uridine <=> ADP + UMP (R00964, EC 2.7.1.48). Catalysed by uridine kinase: Dia5BBH33_11270.
Uridine => UMP. UTP + Uridine <=> UDP + UMP (R00967). Catalysed by uridine kinase: Dia5BBH33_11270.
Uridine => UMP. GTP + Uridine <=> GDP + UMP (R00968, EC 2.7.1.48). Catalysed by uridine kinase: Dia5BBH33_11270.
Uridine => UMP. ITP + Uridine <=> IDP + UMP (R00970). Catalysed by uridine kinase: Dia5BBH33_11270.
Uridine <=> Uracil. Uridine + Orthophosphate <=> Uracil + alpha-D-Ribose 1-phosphate (R01876, EC 2.4.2.3). Catalysed by uridine phosphorylase: udp (Dia5BBH33_21210).
Uridine => UMP. dGTP + Uridine <=> dGDP + UMP (R01880). Catalysed by uridine kinase: Dia5BBH33_11270.
Uridine => UMP. dTTP + Uridine <=> dTDP + UMP (R02097). Catalysed by uridine kinase: Dia5BBH33_11270.
Uridine => UMP. dCTP + Uridine <=> dCDP + UMP (R02327). Catalysed by uridine kinase: Dia5BBH33_11270.
Uridine => UMP. dUTP + Uridine <=> dUDP + UMP (R02332). Catalysed by uridine kinase: Dia5BBH33_11270.
dUMP => dUDP. ATP + dUMP <=> ADP + dUDP (R02098, EC 2.7.4.9). Catalysed by dTMP kinase: tmk.
dUMP => Deoxyuridine. dUMP + H2O <=> Deoxyuridine + Orthophosphate (R02102, EC 3.1.3.5, 3.1.3.89). Catalysed by 5'/3'-nucleotidase: Dia5BBH33_13750; 5'-deoxynucleotidase: Dia5BBH33_02050.
Deoxyuridine <=> Uracil. Deoxyuridine + Orthophosphate <=> Uracil + 2-Deoxy-D-ribose 1-phosphate (R02484, EC 2.4.2.3). Catalysed by uridine phosphorylase: udp.
dTMP => Thymidine. dTMP + H2O <=> Thymidine + Orthophosphate (R01569, EC 3.1.3.5, 3.1.3.89). Catalysed by 5'/3'-nucleotidase: Dia5BBH33_13750; 5'-deoxynucleotidase: Dia5BBH33_02050.
UTP => dUTP. UTP + Formate <=> dUTP + CO2 + H2O (R11635, EC 1.1.98.6). Catalysed by ribonucleoside-triphosphate reductase (formate): nrdD (Dia5BBH33_16020).
Cytidine => CMP. ATP + Cytidine <=> ADP + CMP (R00513, EC 2.7.1.48). Catalysed by uridine kinase: Dia5BBH33_11270.
CMP => Cytidine. CMP + H2O <=> Cytidine + Orthophosphate (R00511, EC 3.1.3.5). Catalysed by 5'/3'-nucleotidase: Dia5BBH33_13750.
Cytidine => CMP. UTP + Cytidine <=> UDP + CMP (R00516). Catalysed by uridine kinase: Dia5BBH33_11270.
CMP <=> CDP. ATP + CMP <=> ADP + CDP (R00512, EC 2.7.4.25). Catalysed by CMP/dCMP kinase: cmk (Dia5BBH33_05770).
dCMP => Deoxycytidine. dCMP + H2O <=> Deoxycytidine + Orthophosphate (R01664, EC 3.1.3.5, 3.1.3.89). Catalysed by 5'/3'-nucleotidase: Dia5BBH33_13750; 5'-deoxynucleotidase: Dia5BBH33_02050.
dCMP <=> dCDP. ATP + dCMP <=> ADP + dCDP (R01665, EC 2.7.4.25). Catalysed by CMP/dCMP kinase: cmk.
2'-Deoxy-5-hydroxymethylcytidine-5'-diphosphate => 2'-Deoxy-5-hydroxymethylcytidine-5'-triphosphate. 2'-Deoxy-5-hydroxymethylcytidine-5'-diphosphate + ATP <=> 2'-Deoxy-5-hydroxymethylcytidine-5'-triphosphate + ADP (R00139, EC 2.7.4.6). Catalysed by nucleoside-diphosphate kinase: ndk.
Deoxycytidine => Deoxyuridine. Deoxycytidine + H2O <=> Deoxyuridine + Ammonia (R02485, EC 3.5.4.5). Catalysed by cytidine deaminase: Dia5BBH33_02480.
dCTP => dUTP. dCTP + H2O <=> dUTP + Ammonia (R02325, EC 3.5.4.13). Catalysed by dCTP deaminase: dcd (Dia5BBH33_11980).
Cytidine => CMP. GTP + Cytidine <=> GDP + CMP (R00517, EC 2.7.1.48). Catalysed by uridine kinase: Dia5BBH33_11270.
Cytidine => CMP. dATP + Cytidine <=> dADP + CMP (R01548). Catalysed by uridine kinase: Dia5BBH33_11270.
Cytidine => Uridine. Cytidine + H2O <=> Uridine + Ammonia (R01878, EC 3.5.4.5). Catalysed by cytidine deaminase: Dia5BBH33_02480.
Cytidine => CMP. dGTP + Cytidine <=> dGDP + CMP (R02091). Catalysed by uridine kinase: Dia5BBH33_11270.
Cytidine => CMP. dCTP + Cytidine <=> dCDP + CMP (R02371). Catalysed by uridine kinase: Dia5BBH33_11270.
Cytidine => CMP. dUTP + Cytidine <=> dUDP + CMP (R02372). Catalysed by uridine kinase: Dia5BBH33_11270.
CTP => dCTP. CTP + Formate <=> dCTP + CO2 + H2O (R11636, EC 1.1.98.6). Catalysed by ribonucleoside-triphosphate reductase (formate): nrdD.
3'-UMP => Uridine. 3'-UMP + H2O <=> Uridine + Orthophosphate (R01877, EC 3.1.3.6). Catalysed by 5'/3'-nucleotidase: Dia5BBH33_13750.
3'-CMP => Cytidine. 3'-CMP + H2O <=> Cytidine + Orthophosphate (R02370, EC 3.1.3.6). Catalysed by 5'/3'-nucleotidase: Dia5BBH33_13750.

[Modules complete in this genome]
Pyrimidine ribonucleotide biosynthesis, UMP => UDP/UTP,CDP/CTP (M00052)
